Organism: Lotus japonicus
Source: MapMan bin assignment (MapMan store resource 543)

Genes assigned to this bin (3):
- lotjagi1g1v0373400
- lotjagi3g1v0254400
- lotjagi5g1v0119500

MapMan bin: Protein biosynthesis > ribosome biogenesis > large ribosomal subunit (LSU) > LSU proteome > component uL5
Identifier: 17.1.2.1.5
Parent bin: Protein biosynthesis > ribosome biogenesis > large ribosomal subunit (LSU) > LSU proteome
